Organism: Cucumis sativus L.
Source: MapMan bin assignment (PLAZA 5.0)

Genes assigned to this bin (1):
- CsaV3_1G042960

MapMan bin: Chromatin organisation > post-translational histone modification > histone lysine methylation > COMPASS histone trimethylation complex > component ASH2
Identifier: 12.3.3.1.1
Parent bin: Chromatin organisation > post-translational histone modification > histone lysine methylation > COMPASS histone trimethylation complex
